IMP biosynthesis via de novo pathway in Serinicoccus chungangensis

Class: Purine metabolism. Proteins placed by automatic annotation (unreviewed entries).

Sub-pathway: IMP from 5-formamido-1-(5-phospho-D-ribosyl)imidazole-4-carboxamide
Step 1 of 1: IMP cyclohydrolase (EC 3.5.4.10); phosphoribosylaminoimidazolecarboxamide formyltransferase (EC 2.1.2.3). Genes: purH (AVL62_06570, A0A0W8IHF6)
  IMP + H2O = 5-formamido-1-(5-phospho-D-ribosyl)imidazole-4-carboxamide [RHEA:18445]
  (6R)-10-formyltetrahydrofolate + 5-amino-1-(5-phospho-beta-D-ribosyl)imidazole-4-carboxamide = 5-formamido-1-(5-phospho-D-ribosyl)imidazole-4-carboxamide + (6S)-5,6,7,8-tetrahydrofolate [RHEA:22192]

Sub-pathway: N(1)-(5-phospho-D-ribosyl)glycinamide from 5-phospho-alpha-D-ribose 1-diphosphate
Step 1 of 2: amidophosphoribosyltransferase (EC 2.4.2.14). Genes: purF (AVL62_10795, A0A0W8IEL4)
  5-phospho-beta-D-ribosylamine + L-glutamate + diphosphate = 5-phospho-alpha-D-ribose 1-diphosphate + L-glutamine + H2O [RHEA:14905]
Step 2 of 2: phosphoribosylamine--glycine ligase (EC 6.3.4.13). Genes: purD (AVL62_07915, A0A0W8I279)
  5-phospho-beta-D-ribosylamine + glycine + ATP = N(1)-(5-phospho-beta-D-ribosyl)glycinamide + ADP + phosphate + H(+) [RHEA:17453]

Sub-pathway: N(2)-formyl-N(1)-(5-phospho-D-ribosyl)glycinamide from N(1)-(5-phospho-D-ribosyl)glycinamide (10-formyl THF route)
Step 1 of 1: phosphoribosylglycinamide formyltransferase 1 (EC 2.1.2.2). Genes: purN (AVL62_06580, A0A0W8IHD6)
  N(1)-(5-phospho-beta-D-ribosyl)glycinamide + (6R)-10-formyltetrahydrofolate = N(2)-formyl-N(1)-(5-phospho-beta-D-ribosyl)glycinamide + (6S)-5,6,7,8-tetrahydrofolate + H(+) [RHEA:15053]

Sub-pathway: 5-amino-1-(5-phospho-D-ribosyl)imidazole from N(2)-formyl-N(1)-(5-phospho-D-ribosyl)glycinamide
Step 1 of 2: phosphoribosylformylglycinamidine synthase (EC 6.3.5.3). Genes: purL (AVL62_07925, A0A0W8I2G4)
  N(2)-formyl-N(1)-(5-phospho-beta-D-ribosyl)glycinamide + L-glutamine + ATP + H2O = 2-formamido-N(1)-(5-O-phospho-beta-D-ribosyl)acetamidine + L-glutamate + ADP + phosphate + H(+) [RHEA:17129]
Step 2 of 2: phosphoribosylformylglycinamidine cyclo-ligase (EC 6.3.3.1). Genes: purM (AVL62_10785, A0A0W8IER9)
  2-formamido-N(1)-(5-O-phospho-beta-D-ribosyl)acetamidine + ATP = 5-amino-1-(5-phospho-beta-D-ribosyl)imidazole + ADP + phosphate + H(+) [RHEA:23032]

Sub-pathway: 5-amino-1-(5-phospho-D-ribosyl)imidazole-4-carboxylate from 5-amino-1-(5-phospho-D-ribosyl)imidazole (N5-CAIR route)
Step 1 of 2: 5-(carboxyamino)imidazole ribonucleotide synthase (EC 6.3.4.18). Genes: purK (AVL62_02680, A0A0W8I609)
  5-amino-1-(5-phospho-beta-D-ribosyl)imidazole + hydrogencarbonate + ATP = 5-carboxyamino-1-(5-phospho-D-ribosyl)imidazole + ADP + phosphate + 2 H(+) [RHEA:19317]
Step 2 of 2: 5-(carboxyamino)imidazole ribonucleotide mutase (EC 5.4.99.18). Genes: purE (AVL62_02675, A0A0W8I6R8)
  5-carboxyamino-1-(5-phospho-D-ribosyl)imidazole + H(+) = 5-amino-1-(5-phospho-D-ribosyl)imidazole-4-carboxylate [RHEA:13193]

Sub-pathway: 5-amino-1-(5-phospho-D-ribosyl)imidazole-4-carboxamide from 5-amino-1-(5-phospho-D-ribosyl)imidazole-4-carboxylate
Step 1 of 2: phosphoribosylaminoimidazolesuccinocarboxamide synthase (EC 6.3.2.6). Genes: purC (AVL62_07920, A0A0W8I2B0)
  5-amino-1-(5-phospho-D-ribosyl)imidazole-4-carboxylate + L-aspartate + ATP = (2S)-2-[5-amino-1-(5-phospho-beta-D-ribosyl)imidazole-4-carboxamido]succinate + ADP + phosphate + 2 H(+) [RHEA:22628]

Sub-pathway: formate from 10-formyl-5,6,7,8-tetrahydrofolate
Step 1 of 1: formyltetrahydrofolate deformylase (EC 3.5.1.10). Genes: purU (AVL62_11065, A0A0W8IEP0)
  (6R)-10-formyltetrahydrofolate + H2O = (6S)-5,6,7,8-tetrahydrofolate + formate + H(+) [RHEA:19833]
